7,8-dihydroneopterin triphosphate biosynthesis in Neptunomonas antarctica

Class: Cofactor biosynthesis. Proteins placed by automatic annotation (unreviewed entries).

Sub-pathway: 7,8-dihydroneopterin triphosphate from GTP
Step 1 of 1: GTP cyclohydrolase I (EC 3.5.4.16). Genes: folE (SAMN05421760_101235, A0A1N7IWK3), folE (SAMN05421760_102276, A0A1N7K9H0)
  GTP + H2O = 7,8-dihydroneopterin 3'-triphosphate + formate + H(+) [RHEA:17473]
